N-acetylmuramate degradation in Photorhabdus thracensis

Class: Amino-sugar metabolism. Proteins placed by automatic annotation (unreviewed entries).

Member: N-acetylmuramic acid 6-phosphate etherase (EC 4.2.1.126). Genes: murQ (VY86_06085, A0A0F7LM57)
  N-acetyl-D-muramate 6-phosphate + H2O = N-acetyl-D-glucosamine 6-phosphate + (R)-lactate [RHEA:26410]
